A KEGG organism pathway
Organism: Christiangramia flava (Prokaryotes > Bacteria > Bacteroidota > Christiangramia)
Projected from a reference pathway through KEGG orthologs, so not all of it need apply to this organism.

## Reactions
  Succinate + Quinone => Fumarate + Hydroquinone. Quinone + Succinate <=> Hydroquinone + Fumarate (R02164, EC 1.3.5.1). Catalysed by succinate dehydrogenase flavoprotein subunit: GRFL_1235; succinate dehydrogenase iron-sulfur subunit: GRFL_1236; succinate dehydrogenase cytochrome b subunit: GRFL_1234.

## Other genes on the map
  GRFL_2892: NADH dehydrogenase [K03885; EC 1.6.5.9]
  GRFL_3038: NADH dehydrogenase [K03885; EC 1.6.5.9]
  GRFL_1974: Heme O synthase, protoheme IX farnesyltransferase COX10-CtaB [K02257; EC 2.5.1.141]
  GRFL_1975: Alternative cytochrome c oxidase polypeptide CoxO [K02276; EC 7.1.1.9]
  GRFL_1976: Alternative cytochrome c oxidase polypeptide CoxP [K02276; EC 7.1.1.9]
  GRFL_1962: Cytochrome c oxidase polypeptide I [K02274; EC 7.1.1.9]
  GRFL_1961: Cytochrome c oxidase polypeptide II [K02275; EC 7.1.1.9]
  GRFL_2526: Heme A synthase, cytochrome oxidase biogenesis protein Cox15-CtaA [K02259; EC 1.17.99.9]
  GRFL_1599: Cytochrome c oxidase subunit CcoN [K15862; EC 7.1.1.9]
  GRFL_1597: Cytochrome c oxidase subunit CcoP [K00406]
  GRFL_2846: putative Cytochrome bd2, subunit I [K00425; EC 7.1.1.7]
  GRFL_2847: putative Cytochrome bd2, subunit II [K00426; EC 7.1.1.7]
  GRFL_1340: ATP synthase alpha chain [K02111; EC 7.1.2.2, 7.2.2.1]
  GRFL_1711: ATP synthase beta chain [K02112; EC 7.1.2.2, 7.2.2.1]
  GRFL_1339: ATP synthase gamma chain [K02115]
  GRFL_1341: ATP synthase delta chain [K02113]
  GRFL_1712: ATP synthase epsilon chain [K02114]
  GRFL_1344: ATP synthase A chain [K02108]
  GRFL_1342: ATP synthase B chain [K02109]
  GRFL_1343: ATP synthase C chain [K02110]
  GRFL_2082: Inorganic pyrophosphatase [K01507; EC 3.6.1.1]
  GRFL_3291: Polyphosphate kinase [K00937; EC 2.7.4.1]
  GRFL_3570: Polyphosphate kinase [K00937; EC 2.7.4.1]

The pathway described above: Oxidative phosphorylation - Christiangramia flava
KEGG pathway gfl00190
Class: Metabolism > Energy metabolism

## Modules complete in this genome
  Cytochrome c oxidase, prokaryotes (M00155)
  F-type ATPase, prokaryotes and chloroplasts (M00157)
